KBase model GCF_000021805.1: Carotenoid biosynthesis
Organism: Rippkaea orientalis PCC 8801
3 reactions and 1 gene.
The model file names no subsystems; reactions are grouped by the subsystem or pathway that their identifiers have in BiGG, VMH, KEGG or MetaCyc, so a group may be only a fragment of its pathway.

- 2 Geranylgeranyl diphosphate → PPi + H+ + Prephytoene diphosphate in the cytosol. Geranylgeranyl-diphosphate:geranylgeranyl-diphosphate geranylgeranyltransferase (EC 2.5.1.32, 2.5.1.99), encoded by PCC8801_RS01530. KEGG R02065.
- Prephytoene diphosphate → PPi + H+ + 15-cis-Phytoene in the cytosol. prephytoene diphosphate:geranylgeranyl-diphosphate geranylgeranyltransferase (EC 2.5.1.32), encoded by PCC8801_RS01530. KEGG R04218.
- Prephytoene diphosphate → PPi + H+ + Phytoene in the cytosol. prephytoene diphosphate:geranylgeranyl-diphosphate geranylgeranyltransferase (EC 2.5.1.32), encoded by PCC8801_RS01530. KEGG R07270.